MapMan bin: Protein homeostasis > ubiquitin-proteasome system > 26S proteasome > 20S core particle > beta-type components > component beta type-2
Species: Eucalyptus grandis
Database: MapMan bin assignment (PLAZA 5.0)
Identifier: 19.2.5.1.2.2
Parent bin: Protein homeostasis > ubiquitin-proteasome system > 26S proteasome > 20S core particle > beta-type components

Genes assigned to this bin (2):
- LOC104419199 (proteasome subunit beta type-7-A)
- LOC104422657 (proteasome subunit beta type-7-B)
